Organism: Zea mays
Source: MapMan bin assignment (PLAZA 5.0)

Genes assigned to this bin (2):
- LOC100283402 (eukaryotic translation initiation factor 3 subunit 1 alpha, 35kDa)
- LOC100283844 (uncharacterized LOC100283844)

MapMan bin: Protein biosynthesis > translation initiation > Pre-Initiation Complex (PIC) module > eIF3 mRNA-to-PIC binding complex > component eIF3j
Identifier: 17.4.1.3.10
Parent bin: Protein biosynthesis > translation initiation > Pre-Initiation Complex (PIC) module > eIF3 mRNA-to-PIC binding complex
